MapMan bin: 13 > 7 > 1 > 3 > 1
Species: Solanum tuberosum
Database: MapMan bin assignment (Mercator4 v7, UniTato)
Identifier: 13.7.1.3.1
Parent bin: DNA damage response > nucleotide excision repair (NER) > damage recognition > regulatory CUL4-based E3 ubiquitin ligase modules

Genes assigned to this bin (1):
- Soltu.DM.02G002650
